A KEGG organism pathway
Organism: Shewanella aegiceratis (Prokaryotes > Bacteria > other Gammaproteobacteria > Shewanella)
The steps and any description are KEGG's general ones. This genome's genes are matched to them by orthology.

Reactions
  D-Glucose 1-phosphate => UDP-glucose. UTP + D-Glucose 1-phosphate <=> Diphosphate + UDP-glucose (R00289, EC 2.7.7.9). Catalysed by UTP--glucose-1-phosphate uridylyltransferase: galU (K0H80_07050), galU (K0H80_07200).
  2,5-Dioxopentanoate => 2-Oxoglutarate. 2,5-Dioxopentanoate + NADP+ + H2O <=> 2-Oxoglutarate + NADPH + H+ (R00264, EC 1.2.1.26). Catalysed by 2,5-dioxopentanoate dehydrogenase: K0H80_12080.
  D-Ribulose 5-phosphate <=> D-Xylulose 5-phosphate (R01529, EC 5.1.3.1). Catalysed by ribulose-phosphate 3-epimerase: rpe (K0H80_01150).

Name of this pathway: Pentose and glucuronate interconversions - Shewanella aegiceratis
KEGG pathway saeg00040
Class: Metabolism > Carbohydrate metabolism
